Phytohormone action > brassinosteroid > perception and signal transduction > receptor complex > co-receptor protein kinase (BAK/SERK)
Acer truncatum, MapMan bin assignment (PLAZA 5.0)

Identifier: 11.3.2.1.2
Parent bin: Phytohormone action > brassinosteroid > perception and signal transduction > receptor complex

Genes assigned to this bin (5):
Atru.chr13.1888, Atru.chr4.397, Atru.chr6.1440, Atru.chr6.929, Atru.chr6.930
